EMBL GEMs Pasteurella bettyae CCUG 2042: Cell Envelope Biosynthesis
Organism: Pasteurella bettyae CCUG 2042
112 reactions and 26 genes.
The model file names no subsystems; reactions are grouped by the subsystem or pathway that their identifiers have in BiGG, VMH, KEGG or MetaCyc, so a group may be only a fragment of its pathway.

1. 3-oxoacyl-[acyl-carrier-protein] reductase (n-C4:0), EC 1.1.1.100
   Acetoacetyl-ACP + H+ + NADPH <-> (3R)-3-Hydroxyacyl-[acyl-carrier protein] + NADP+  (cytosol)
   Genes: WP_005759892.1

2. 3-hydroxyacyl-[acyl-carrier-protein] dehydratase (n-C4:0), EC 4.2.1.58
   (3R)-3-Hydroxyacyl-[acyl-carrier protein] -> But-2-enoyl-[acyl-carrier protein] + H2O  (cytosol)
   Genes: WP_005761671.1 or WP_005761810.1

3. Enoyl-[acyl-carrier-protein] reductase (NADH) (n-C4:0), EC 2.3.1.-
   But-2-enoyl-[acyl-carrier protein] + H+ + NADH -> Butyryl-ACP (n-C4:0ACP) + NAD+  (cytosol)
   Genes: WP_005760607.1

4. 3-oxoacyl-[acyl-carrier-protein] synthase (n-C6:0), EC 2.3.1.86
   Butyryl-ACP (n-C4:0ACP) + H+ + Malonyl-[acyl-carrier protein] -> 3-Oxohexanoyl-[acyl-carrier protein] + Acyl carrier protein + CO2  (cytosol)
   Genes: WP_005760650.1

5. 3-oxoacyl-[acyl-carrier-protein] reductase (n-C6:0), EC 2.3.1.86
   3-Oxohexanoyl-[acyl-carrier protein] + H+ + NADPH <-> (R)-3-Hydroxyhexanoyl-[acyl-carrier protein] + NADP+  (cytosol)
   Genes: WP_005759892.1

6. 3-hydroxyacyl-[acyl-carrier-protein] dehydratase (n-C6:0), EC 4.2.1.59
   (R)-3-Hydroxyhexanoyl-[acyl-carrier protein] -> H2O + Trans-Hex-2-enoyl-[acyl-carrier protein]  (cytosol)
   Genes: WP_005761671.1 or WP_005761810.1

7. Enoyl-[acyl-carrier-protein] reductase (NADH) (n-C6:0), EC 2.3.1.-
   H+ + NADH + Trans-Hex-2-enoyl-[acyl-carrier protein] -> Hexanoyl-ACP (n-C6:0ACP) + NAD+  (cytosol)
   Genes: WP_005760607.1

8. 3-oxoacyl-[acyl-carrier-protein] synthase (n-C8:0), EC 2.3.1.86
   H+ + Hexanoyl-ACP (n-C6:0ACP) + Malonyl-[acyl-carrier protein] -> 3-Oxooctanoyl-[acyl-carrier protein] + Acyl carrier protein + CO2  (cytosol)
   Genes: WP_005760650.1

9. 3-oxoacyl-[acyl-carrier-protein] reductase (n-C8:0), EC 2.3.1.86
   3-Oxooctanoyl-[acyl-carrier protein] + H+ + NADPH <-> (R)-3-Hydroxyoctanoyl-[acyl-carrier protein] + NADP+  (cytosol)
   Genes: WP_005759892.1

10. 3-hydroxyacyl-[acyl-carrier-protein] dehydratase (n-C8:0), EC 4.2.1.59
   (R)-3-Hydroxyoctanoyl-[acyl-carrier protein] -> H2O + Trans-Oct-2-enoyl-[acyl-carrier protein]  (cytosol)
   Genes: WP_005761671.1 or WP_005761810.1

11. Enoyl-[acyl-carrier-protein] reductase (NADH) (n-C8:0), EC 2.3.1.-
   H+ + NADH + Trans-Oct-2-enoyl-[acyl-carrier protein] -> NAD+ + Octanoyl-ACP (n-C8:0ACP)  (cytosol)
   Genes: WP_005760607.1

12. 3-oxoacyl-[acyl-carrier-protein] synthase (n-C10:0), EC 2.3.1.86
   H+ + Malonyl-[acyl-carrier protein] + Octanoyl-ACP (n-C8:0ACP) -> 3-Oxodecanoyl-[acyl-carrier protein] + Acyl carrier protein + CO2  (cytosol)
   Genes: WP_005760650.1

13. 3-oxoacyl-[acyl-carrier-protein] reductase (n-C10:0), EC 2.3.1.86
   3-Oxodecanoyl-[acyl-carrier protein] + H+ + NADPH <-> (R)-3-Hydroxydecanoyl-[acyl-carrier protein] + NADP+  (cytosol)
   Genes: WP_005759892.1

14. 3-hydroxyacyl-[acyl-carrier-protein] dehydratase (n-C10:0), EC 4.2.1.59
   (R)-3-Hydroxydecanoyl-[acyl-carrier protein] -> H2O + Trans-Dec-2-enoyl-[acyl-carrier protein]  (cytosol)
   Genes: WP_005761671.1 or WP_005761810.1

15. Enoyl-[acyl-carrier-protein] reductase (NADH) (n-C10:0), EC 2.3.1.-
   H+ + NADH + Trans-Dec-2-enoyl-[acyl-carrier protein] -> Decanoyl-ACP (n-C10:0ACP) + NAD+  (cytosol)
   Genes: WP_005760607.1

16. 3-oxoacyl-[acyl-carrier-protein] synthase (n-C12:0), EC 2.3.1.86
   Decanoyl-ACP (n-C10:0ACP) + H+ + Malonyl-[acyl-carrier protein] -> 3-Oxododecanoyl-[acyl-carrier protein] + Acyl carrier protein + CO2  (cytosol)
   Genes: WP_005760650.1

17. 3-oxoacyl-[acyl-carrier-protein] reductase (n-C12:0), EC 2.3.1.86
   3-Oxododecanoyl-[acyl-carrier protein] + H+ + NADPH <-> (R)-3-Hydroxydodecanoyl-[acyl-carrier protein] + NADP+  (cytosol)
   Genes: WP_005759892.1

18. 3-hydroxyacyl-[acyl-carrier-protein] dehydratase (n-C12:0), EC 4.2.1.59
   (R)-3-Hydroxydodecanoyl-[acyl-carrier protein] -> H2O + Trans-Dodec-2-enoyl-[acyl-carrier protein]  (cytosol)
   Genes: WP_005761671.1 or WP_005761810.1

19. Enoyl-[acyl-carrier-protein] reductase (NADH) (n-C12:0), EC 2.3.1.-
   H+ + NADH + Trans-Dodec-2-enoyl-[acyl-carrier protein] -> Dodecanoyl-ACP (n-C12:0ACP) + NAD+  (cytosol)
   Genes: WP_005760607.1

20. 3-oxoacyl-[acyl-carrier-protein] synthase (n-C14:0), EC 2.3.1.86
   Dodecanoyl-ACP (n-C12:0ACP) + H+ + Malonyl-[acyl-carrier protein] -> 3-Oxotetradecanoyl-[acyl-carrier protein] + Acyl carrier protein + CO2  (cytosol)
   Genes: WP_005760650.1

21. 3-oxoacyl-[acyl-carrier-protein] reductase (n-C14:0), EC 2.3.1.86
   3-Oxotetradecanoyl-[acyl-carrier protein] + H+ + NADPH <-> (R)-3-Hydroxytetradecanoyl-[acyl-carrier protein] + NADP+  (cytosol)
   Genes: WP_005759892.1

22. 3-hydroxyacyl-[acyl-carrier-protein] dehydratase (n-C14:0), EC 4.2.1.59
   (R)-3-Hydroxytetradecanoyl-[acyl-carrier protein] -> H2O + Trans-Tetradec-2-enoyl-[acyl-carrier protein]  (cytosol)
   Genes: WP_005761671.1 or WP_005761810.1

23. Enoyl-[acyl-carrier-protein] reductase (NADH) (n-C14:0), EC 2.3.1.-
   H+ + NADH + Trans-Tetradec-2-enoyl-[acyl-carrier protein] -> Myristoyl-ACP (n-C14:0ACP) + NAD+  (cytosol)
   Genes: WP_005760607.1

24. 3-oxoacyl-[acyl-carrier-protein] synthase (n-C16:0), EC 2.3.1.86
   H+ + Malonyl-[acyl-carrier protein] + Myristoyl-ACP (n-C14:0ACP) -> 3-Oxohexadecanoyl-[acyl-carrier protein] + Acyl carrier protein + CO2  (cytosol)
   Genes: WP_005760650.1

25. 3-oxoacyl-[acyl-carrier-protein] reductase (n-C16:0), EC 2.3.1.86
   3-Oxohexadecanoyl-[acyl-carrier protein] + H+ + NADPH <-> R-3-hydroxypalmitoyl-[acyl-carrier protein] + NADP+  (cytosol)
   Genes: WP_005759892.1

26. 3-hydroxyacyl-[acyl-carrier-protein] dehydratase (n-C16:0), EC 4.2.1.59
   R-3-hydroxypalmitoyl-[acyl-carrier protein] -> H2O + Trans-Hexadec-2-enoyl-[acyl-carrier protein]  (cytosol)
   Genes: WP_005761671.1 or WP_005761810.1

27. Enoyl-[acyl-carrier-protein] reductase (NADH) (n-C16:0), EC 1.3.1.9
   H+ + NADH + Trans-Hexadec-2-enoyl-[acyl-carrier protein] -> NAD+ + Palmitoyl-ACP (n-C16:0ACP)  (cytosol)
   Genes: WP_005760607.1

28. 3-oxoacyl-[acyl-carrier-protein] synthase (n-C18:0), EC 2.3.1.41
   H+ + Malonyl-[acyl-carrier protein] + Palmitoyl-ACP (n-C16:0ACP) -> 3-Oxooctadecanoyl-[acyl-carrier protein] + Acyl carrier protein + CO2  (cytosol)
   Genes: WP_005760650.1

29. 3-oxoacyl-[acyl-carrier-protein] reductase (n-C18:0), EC 1.1.1.100
   3-Oxooctadecanoyl-[acyl-carrier protein] + H+ + NADPH <-> (R)-3-Hydroxyoctadecanoyl-[acyl-carrier protein] + NADP+  (cytosol)
   Genes: WP_005759892.1

30. 3-hydroxyacyl-[acyl-carrier-protein] dehydratase (n-C18:0), EC 4.2.1.61
   (R)-3-Hydroxyoctadecanoyl-[acyl-carrier protein] -> H2O + Trans-octadec-2-enoyl-[acyl-carrier protein]  (cytosol)
   Genes: WP_005761671.1 or WP_005761810.1

31. Enoyl-[acyl-carrier-protein] reductase (NADH) (n-C18:0), EC 1.3.1.9
   H+ + NADH + Trans-octadec-2-enoyl-[acyl-carrier protein] -> NAD+ + Octadecanoyl-ACP (n-C18:0ACP)  (cytosol)
   Genes: WP_005760607.1

32. Enoyl-[acyl-carrier-protein] reductase (NADPH) (n-C18:0), EC 1.3.1.10
   H+ + NADPH + Trans-octadec-2-enoyl-[acyl-carrier protein] -> NADP+ + Octadecanoyl-ACP (n-C18:0ACP)  (cytosol)
   Genes: WP_005760607.1

33. Acyl-[acyl-carrier-protein] synthetase (n-C14:0), EC 6.2.1.20
   Acyl carrier protein + ATP + Tetradecanoate (n-C14:0) -> AMP + Myristoyl-ACP (n-C14:0ACP) + Diphosphate  (cytosol)

34. Acyl-[acyl-carrier-protein] synthetase  (n-C14:1), EC 6.2.1.20
   Acyl carrier protein + ATP + Tetradecenoate (n-C14:1) -> AMP + Diphosphate + Cis-tetradec-7-enoyl-[acyl-carrier protein] (n-C14:1)  (cytosol)

35. 3-oxoacyl-[acyl-carrier-protein] synthase (n-C16:1), EC 2.3.1.41
   H+ + Malonyl-[acyl-carrier protein] + Cis-tetradec-7-enoyl-[acyl-carrier protein] (n-C14:1) -> 3-oxo-cis-palm-9-eoyl-[acyl-carrier protein] + Acyl carrier protein + CO2  (cytosol)
   Genes: WP_005760650.1

36. 3-oxoacyl-[acyl-carrier-protein] reductase (n-C16:1), EC 1.1.1.100
   3-oxo-cis-palm-9-eoyl-[acyl-carrier protein] + H+ + NADPH -> (R)-3-hydroxy-cis-palm-9-eoyl-[acyl-carrier protein] + NADP+  (cytosol)
   Genes: WP_005759892.1

37. 3-hydroxyacyl-[acyl-carrier-protein] dehydratase (n-C16:1), EC 4.2.1.61
   (R)-3-hydroxy-cis-palm-9-eoyl-[acyl-carrier protein] -> H2O + Trans-3-cis-9-palmitoleoyl-[acyl-carrier protein]  (cytosol)
   Genes: WP_005761671.1 or WP_005761810.1

38. Enoyl-[acyl-carrier-protein] reductase (NADH) (n-C16:1), EC 1.3.1.9
   H+ + NADH + Trans-3-cis-9-palmitoleoyl-[acyl-carrier protein] -> Cis-hexadec-9-enoyl-[acyl-carrier protein] (n-C16:1) + NAD+  (cytosol)
   Genes: WP_005760607.1

39. 3-oxoacyl-[acyl-carrier-protein] synthase (n-C18:1), EC 2.3.1.179
   H+ + Cis-hexadec-9-enoyl-[acyl-carrier protein] (n-C16:1) + Malonyl-[acyl-carrier protein] -> 3-oxo-cis-vacc-11-enoyl-[acyl-carrier protein] + Acyl carrier protein + CO2  (cytosol)
   Genes: WP_005760650.1

40. 3-oxoacyl-[acyl-carrier-protein] reductase (n-C18:1), EC 1.1.1.100
   3-oxo-cis-vacc-11-enoyl-[acyl-carrier protein] + H+ + NADPH -> (R)-3-hydroxy-cis-vacc-11-enoyl-[acyl-carrier protein] + NADP+  (cytosol)
   Genes: WP_005759892.1

41. 3-hydroxyacyl-[acyl-carrier-protein] dehydratase (n-C18:1), EC 4.2.1.61
   (R)-3-hydroxy-cis-vacc-11-enoyl-[acyl-carrier protein] -> H2O + Trans-3-cis-11-vacceoyl-[acyl-carrier protein]  (cytosol)
   Genes: WP_005761671.1 or WP_005761810.1

42. Enoyl-[acyl-carrier-protein] reductase (NADH) (n-C18:1), EC 1.3.1.9
   H+ + NADH + Trans-3-cis-11-vacceoyl-[acyl-carrier protein] -> NAD+ + Cis-octadec-11-enoyl-[acyl-carrier protein] (n-C18:1)  (cytosol)
   Genes: WP_005760607.1

43. Enoyl-[acyl-carrier-protein] reductase (NADPH) (n-C18:1), EC 1.3.1.10
   H+ + NADPH + Trans-3-cis-11-vacceoyl-[acyl-carrier protein] -> NADP+ + Cis-octadec-11-enoyl-[acyl-carrier protein] (n-C18:1)  (cytosol)
   Genes: WP_005760607.1

44. Acyl-[acyl-carrier-protein] synthetase  (n-C16:0), EC 6.2.1.20
   Acyl carrier protein + ATP + Hexadecanoate (n-C16:0) -> AMP + Palmitoyl-ACP (n-C16:0ACP) + Diphosphate  (cytosol)

45. Acyl-[acyl-carrier-protein] synthetase  (n-C16:1)
   Acyl carrier protein + ATP + Hexadecenoate (n-C16:1) -> AMP + Cis-hexadec-9-enoyl-[acyl-carrier protein] (n-C16:1) + Diphosphate  (cytosol)

46. Acyl-[acyl-carrier-protein] synthetase  (n-C18:1)
   Acyl carrier protein + ATP + Octadecenoate (n-C18:1) -> AMP + Cis-octadec-11-enoyl-[acyl-carrier protein] (n-C18:1) + Diphosphate  (cytosol)

47. Acyl-[acyl-carrier-protein] synthetase  (n-C10:0), EC 6.2.1.20
   Acyl carrier protein + ATP + Decanoate (n-C10:0) -> AMP + Decanoyl-ACP (n-C10:0ACP) + Diphosphate  (cytosol)

48. Enoyl-[acyl-carrier-protein] reductase (NADPH) (n-C16:1), EC 1.3.1.10
   H+ + NADPH + Trans-3-cis-9-palmitoleoyl-[acyl-carrier protein] -> Cis-hexadec-9-enoyl-[acyl-carrier protein] (n-C16:1) + NADP+  (cytosol)
   Genes: WP_005760607.1

49. Enoyl-[acyl-carrier-protein] reductase (NADPH) (n-C16:0), EC 1.3.1.10
   H+ + NADPH + Trans-Hexadec-2-enoyl-[acyl-carrier protein] -> NADP+ + Palmitoyl-ACP (n-C16:0ACP)  (cytosol)
   Genes: WP_005760607.1

50. Enoyl-[acyl-carrier-protein] reductase (NADPH) (n-C14:0), EC 2.3.1.86
   H+ + NADPH + Trans-Tetradec-2-enoyl-[acyl-carrier protein] -> Myristoyl-ACP (n-C14:0ACP) + NADP+  (cytosol)
   Genes: WP_005760607.1

51. Enoyl-[acyl-carrier-protein] reductase (NADPH) (n-C12:0), EC 2.3.1.86
   H+ + NADPH + Trans-Dodec-2-enoyl-[acyl-carrier protein] -> Dodecanoyl-ACP (n-C12:0ACP) + NADP+  (cytosol)
   Genes: WP_005760607.1

52. Enoyl-[acyl-carrier-protein] reductase (NADPH) (n-C10:0), EC 2.3.1.86
   H+ + NADPH + Trans-Dec-2-enoyl-[acyl-carrier protein] -> Decanoyl-ACP (n-C10:0ACP) + NADP+  (cytosol)
   Genes: WP_005760607.1

53. Trans-2-decenoyl-ACP isomerase
   Trans-Dec-2-enoyl-[acyl-carrier protein] <-> Cis-dec-3-enoyl-[acyl-carrier protein] (n-C10:1)  (cytosol)
   Genes: WP_005761671.1

54. 3-oxoacyl-[acyl-carrier-protein] synthase (n-C12:1), EC 2.3.1.41
   Cis-dec-3-enoyl-[acyl-carrier protein] (n-C10:1) + H+ + Malonyl-[acyl-carrier protein] -> 3-oxo-cis-dodec-5-enoyl-[acyl-carrier protein] + Acyl carrier protein + CO2  (cytosol)
   Genes: WP_005760650.1

55. 3-oxoacyl-[acyl-carrier-protein] reductase (n-C12:1), EC 1.1.1.100
   3-oxo-cis-dodec-5-enoyl-[acyl-carrier protein] + H+ + NADPH -> (R)-3-hydroxy-cis-dodec-5-enoyl-[acyl-carrier protein] + NADP+  (cytosol)
   Genes: WP_005759892.1

56. 3-hydroxyacyl-[acyl-carrier-protein] dehydratase (n-C12:1), EC 4.2.1.61
   (R)-3-hydroxy-cis-dodec-5-enoyl-[acyl-carrier protein] -> H2O + Trans-3-cis-5-dodecenoyl-[acyl-carrier protein]  (cytosol)
   Genes: WP_005761671.1 or WP_005761810.1

57. Enoyl-[acyl-carrier-protein] reductase (NADH) (n-C12:1), EC 1.3.1.9
   H+ + NADH + Trans-3-cis-5-dodecenoyl-[acyl-carrier protein] -> Cis-dodec-5-enoyl-[acyl-carrier protein] (n-C12:1) + NAD+  (cytosol)
   Genes: WP_005760607.1

58. 3-oxoacyl-[acyl-carrier-protein] synthase (n-C14:1), EC 2.3.1.41
   Cis-dodec-5-enoyl-[acyl-carrier protein] (n-C12:1) + H+ + Malonyl-[acyl-carrier protein] -> 3-oxo-cis-myristol-7-eoyl-[acyl-carrier protein] + Acyl carrier protein + CO2  (cytosol)
   Genes: WP_005760650.1

59. 3-oxoacyl-[acyl-carrier-protein] reductase (n-C14:1), EC 1.1.1.100
   3-oxo-cis-myristol-7-eoyl-[acyl-carrier protein] + H+ + NADPH -> (R)-3-hydroxy-cis-myristol-7-eoyl-[acyl-carrier protein] + NADP+  (cytosol)
   Genes: WP_005759892.1

60. 3-hydroxyacyl-[acyl-carrier-protein] dehydratase (n-C14:1), EC 4.2.1.61
   (R)-3-hydroxy-cis-myristol-7-eoyl-[acyl-carrier protein] -> H2O + Trans-3-cis-7-myristoleoyl-[acyl-carrier protein]  (cytosol)
   Genes: WP_005761671.1 or WP_005761810.1

61. Enoyl-[acyl-carrier-protein] reductase (NADH) (n-C14:1), EC 1.3.1.9
   H+ + NADH + Trans-3-cis-7-myristoleoyl-[acyl-carrier protein] -> NAD+ + Cis-tetradec-7-enoyl-[acyl-carrier protein] (n-C14:1)  (cytosol)
   Genes: WP_005760607.1

62. Enoyl-[acyl-carrier-protein] reductase (NADPH) (n-C14:1), EC 1.3.1.10
   H+ + NADPH + Trans-3-cis-7-myristoleoyl-[acyl-carrier protein] -> NADP+ + Cis-tetradec-7-enoyl-[acyl-carrier protein] (n-C14:1)  (cytosol)
   Genes: WP_005760607.1

63. Enoyl-[acyl-carrier-protein] reductase (NADPH) (n-C12:1), EC 1.3.1.10
   H+ + NADPH + Trans-3-cis-5-dodecenoyl-[acyl-carrier protein] -> Cis-dodec-5-enoyl-[acyl-carrier protein] (n-C12:1) + NADP+  (cytosol)
   Genes: WP_005760607.1

64. Enoyl-[acyl-carrier-protein] reductase (NADPH) (n-C8:0), EC 2.3.1.86
   H+ + NADPH + Trans-Oct-2-enoyl-[acyl-carrier protein] -> NADP+ + Octanoyl-ACP (n-C8:0ACP)  (cytosol)
   Genes: WP_005760607.1

65. Enoyl-[acyl-carrier-protein] reductase (NADPH) (n-C6:0), EC 2.3.1.86
   H+ + NADPH + Trans-Hex-2-enoyl-[acyl-carrier protein] -> Hexanoyl-ACP (n-C6:0ACP) + NADP+  (cytosol)
   Genes: WP_005760607.1

66. Enoyl-[acyl-carrier-protein] reductase (NADPH) (n-C4:0), EC 2.3.1.86
   But-2-enoyl-[acyl-carrier protein] + H+ + NADPH -> Butyryl-ACP (n-C4:0ACP) + NADP+  (cytosol)
   Genes: WP_005760607.1

67. D-alanine-D-alanine ligase (reversible), EC 6.3.2.4
   2 D-Alanine + ATP <-> ADP + D-Alanyl-D-alanine + H+ + Phosphate  (cytosol)
   Genes: WP_005761481.1

68. UDP-N-acetylmuramoyl-L-alanyl-D-glutamyl-meso-2,6-diaminopimeloyl-D-alanyl-D-alanine synthetase, EC 6.3.2.10
   D-Alanyl-D-alanine + ATP + UDP-N-acetylmuramoyl-L-alanyl-D-gamma-glutamyl-meso-2,6-diaminopimelate -> ADP + H+ + Phosphate + UDP-N-acetylmuramoyl-L-alanyl-D-glutamyl-meso-2,6-diaminopimeloyl-D-alanyl-D-alanine  (cytosol)
   Genes: WP_005761495.1

69. Phospho-N-acetylmuramoyl-pentapeptide-transferase (meso-2,6-diaminopimelate), EC 2.7.8.13
   Undecaprenyl phosphate + UDP-N-acetylmuramoyl-L-alanyl-D-glutamyl-meso-2,6-diaminopimeloyl-D-alanyl-D-alanine -> Undecaprenyl-diphospho-N-acetylmuramoyl-L-alanyl-D-glutamyl-meso-2,6-diaminopimeloyl-D-alanyl-D-alanine + UMP  (cytosol)
   Genes: WP_005761540.1

70. UDP-N-acetylglucosamine-N-acetylmuramyl-(pentapeptide)pyrophosphoryl-undecaprenol N-acetylglucosamine transferase, EC 2.4.1.227
   UDP-N-acetyl-D-glucosamine + Undecaprenyl-diphospho-N-acetylmuramoyl-L-alanyl-D-glutamyl-meso-2,6-diaminopimeloyl-D-alanyl-D-alanine -> H+ + Undecaprenyl-diphospho-N-acetylmuramoyl-(N-acetylglucosamine)-L-ala-D-glu-meso-2,6-diaminopimeloyl-D-ala-D-ala + UDP  (cytosol)
   Genes: WP_005761536.1

71. Ethanolamine ammonia-lyase, EC 4.3.1.7
   Ethanolamine -> Acetaldehyde + Ammonium  (cytosol)

72. Fatty-acid-CoA ligase (decanoate transport via vectoral Co-A coupling)
   ATP [cytosol] + CoA [cytosol] + Decanoate (n-C10:0) [periplasm] + H+ [periplasm] -> AMP [cytosol] + Decanoyl-CoA (n-C10:0CoA) [cytosol] + H+ [cytosol] + Diphosphate [cytosol]
   Genes: WP_005758811.1

73. Fatty-acid-CoA thioesterase (decanoate), EC 3.1.2.2
   Decanoyl-CoA (n-C10:0CoA) + H2O -> CoA + Decanoate (n-C10:0) + H+  (cytosol)
   Genes: WP_005759267.1

74. Fatty-acid-CoA ligase (dodecanoate transport via vectoral Co-A coupling)
   ATP [cytosol] + CoA [cytosol] + Dodecanoate (n-C12:0) [periplasm] + H+ [periplasm] -> AMP [cytosol] + Dodecanoyl-CoA (n-C12:0CoA) [cytosol] + H+ [cytosol] + Diphosphate [cytosol]
   Genes: WP_005758811.1

75. Fatty-acid-CoA thioesterase (dodecanoate), EC 3.1.2.2
   Dodecanoyl-CoA (n-C12:0CoA) + H2O -> CoA + Dodecanoate (n-C12:0) + H+  (cytosol)
   Genes: WP_005759267.1

76. Fatty-acid-CoA ligase (tetradecanoate transport via vectoral Co-A coupling)
   ATP [cytosol] + CoA [cytosol] + H+ [periplasm] + Tetradecanoate (n-C14:0) [periplasm] -> AMP [cytosol] + H+ [cytosol] + Diphosphate [cytosol] + Tetradecanoyl-CoA (n-C14:0CoA) [cytosol]
   Genes: WP_005758811.1

77. Fatty-acid-CoA thioesterase (tetradecanoate), EC 3.1.2.2
   H2O + Tetradecanoyl-CoA (n-C14:0CoA) -> CoA + H+ + Tetradecanoate (n-C14:0)  (cytosol)
   Genes: WP_005759267.1 or WP_005761452.1

78. Fatty-acid-CoA ligase (tetradecenoate transport via vectoral Co-A coupling)
   ATP [cytosol] + CoA [cytosol] + H+ [periplasm] + Tetradecenoate (n-C14:1) [periplasm] -> AMP [cytosol] + H+ [cytosol] + Diphosphate [cytosol] + Tetradecenoyl-CoA (n-C14:1CoA) [cytosol]
   Genes: WP_005758811.1

79. Fatty-acid-CoA thioesterase (tetradecenoate)
   H2O + Tetradecenoyl-CoA (n-C14:1CoA) -> CoA + H+ + Tetradecenoate (n-C14:1)  (cytosol)
   Genes: WP_005759267.1

80. Fatty-acid-CoA ligase (hexadecanoate transport via vectoral Co-A coupling)
   ATP [cytosol] + CoA [cytosol] + H+ [periplasm] + Hexadecanoate (n-C16:0) [periplasm] -> AMP [cytosol] + H+ [cytosol] + Palmitoyl-CoA (n-C16:0CoA) [cytosol] + Diphosphate [cytosol]
   Genes: WP_005758811.1

81. Fatty-acid-CoA thioesterase (hexadecanoate), EC 3.1.2.22
   H2O + Palmitoyl-CoA (n-C16:0CoA) -> CoA + H+ + Hexadecanoate (n-C16:0)  (cytosol)
   Genes: WP_005759267.1 or WP_005761452.1

82. Fatty-acid-CoA ligase (hexadecenoate transport via vectoral Co-A coupling)
   ATP [cytosol] + CoA [cytosol] + H+ [periplasm] + Hexadecenoate (n-C16:1) [periplasm] -> AMP [cytosol] + H+ [cytosol] + Hexadecenoyl-CoA (n-C16:1CoA) [cytosol] + Diphosphate [cytosol]
   Genes: WP_005758811.1

83. Fatty-acid-CoA thioesterase (hexadecenoate)
   H2O + Hexadecenoyl-CoA (n-C16:1CoA) -> CoA + H+ + Hexadecenoate (n-C16:1)  (cytosol)
   Genes: WP_005759267.1 or WP_005761452.1

84. Fatty-acid-CoA ligase (octadecanoate transport via vectoral Co-A coupling)
   ATP [cytosol] + CoA [cytosol] + H+ [periplasm] + Octadecanoate (n-C18:0) [periplasm] -> AMP [cytosol] + H+ [cytosol] + Diphosphate [cytosol] + Stearoyl-CoA (n-C18:0CoA) [cytosol]
   Genes: WP_005758811.1

85. Fatty-acid-CoA thioesterase (octadecanoate), EC 3.1.2.2
   H2O + Stearoyl-CoA (n-C18:0CoA) -> CoA + H+ + Octadecanoate (n-C18:0)  (cytosol)
   Genes: WP_005759267.1

86. Fatty-acid-CoA ligase (octadecenoate transport via vectoral Co-A coupling)
   ATP [cytosol] + CoA [cytosol] + H+ [periplasm] + Octadecenoate (n-C18:1) [periplasm] -> AMP [cytosol] + H+ [cytosol] + Octadecenoyl-CoA (n-C18:1CoA) [cytosol] + Diphosphate [cytosol]
   Genes: WP_005758811.1

87. Fatty-acid-CoA thioesterase (octadecenoate)
   H2O + Octadecenoyl-CoA (n-C18:1CoA) -> CoA + H+ + Octadecenoate (n-C18:1)  (cytosol)
   Genes: WP_005759267.1

88. Fatty-acid-CoA ligase (hexanoate transport via vectoral Co-A coupling)
   ATP [cytosol] + CoA [cytosol] + H+ [periplasm] + Hexanoate (n-C6:0) [periplasm] -> AMP [cytosol] + H+ [cytosol] + Hexanoyl-CoA (n-C6:0CoA) [cytosol] + Diphosphate [cytosol]
   Genes: WP_005758811.1

89. Fatty-acid-CoA thioesterase (hexanoate)
   H2O + Hexanoyl-CoA (n-C6:0CoA) -> CoA + H+ + Hexanoate (n-C6:0)  (cytosol)
   Genes: WP_005759267.1

90. Fatty-acid-CoA ligase (octanoate transport via vectoral Co-A coupling)
   ATP [cytosol] + CoA [cytosol] + H+ [periplasm] + Octanoate (n-C8:0) [periplasm] -> AMP [cytosol] + H+ [cytosol] + Octanoyl-CoA (n-C8:0CoA) [cytosol] + Diphosphate [cytosol]
   Genes: WP_005758811.1

91. Fatty-acid-CoA thioesterase (octanoate)
   H2O + Octanoyl-CoA (n-C8:0CoA) -> CoA + H+ + Octanoate (n-C8:0)  (cytosol)
   Genes: WP_005759267.1

92. Glucosamine-1-phosphate N-acetyltransferase, EC 2.3.1.157
   Acetyl-CoA + D-Glucosamine 1-phosphate -> N-Acetyl-D-glucosamine 1-phosphate + CoA + H+  (cytosol)
   Genes: WP_005761366.1

93. UDP-N-acetylglucosamine diphosphorylase, EC 2.7.7.23
   N-Acetyl-D-glucosamine 1-phosphate + H+ + UTP -> Diphosphate + UDP-N-acetyl-D-glucosamine  (cytosol)
   Genes: WP_005761366.1

94. UDP-N-acetylglucosamine 1-carboxyvinyltransferase, EC 2.5.1.7
   Phosphoenolpyruvate + UDP-N-acetyl-D-glucosamine -> Phosphate + UDP-N-acetyl-3-O-(1-carboxyvinyl)-D-glucosamine  (cytosol)
   Genes: WP_005761516.1

95. UDP-N-acetylenolpyruvoylglucosamine reductase, EC 1.3.1.98
   H+ + NADPH + UDP-N-acetyl-3-O-(1-carboxyvinyl)-D-glucosamine -> NADP+ + UDP-N-acetylmuramate  (cytosol)
   Genes: WP_005761150.1

96. UDP-N-acetylmuramoyl-L-alanine synthetase, EC 6.3.2.8
   L-Alanine + ATP + UDP-N-acetylmuramate -> ADP + H+ + Phosphate + UDP-N-acetylmuramoyl-L-alanine  (cytosol)
   Genes: WP_005761467.1

97. UDP-N-acetylmuramoyl-L-alanyl-D-glutamate synthetase, EC 6.3.2.9
   ATP + D-Glutamate + UDP-N-acetylmuramoyl-L-alanine -> ADP + H+ + Phosphate + UDP-N-acetylmuramoyl-L-alanyl-D-glutamate  (cytosol)
   Genes: WP_005761466.1

98. UDP-N-acetylmuramoyl-L-alanyl-D-glutamyl-meso-2,6-diaminopimelate synthetase, EC 6.3.2.13
   Meso-2,6-Diaminoheptanedioate + ATP + UDP-N-acetylmuramoyl-L-alanyl-D-glutamate -> ADP + H+ + Phosphate + UDP-N-acetylmuramoyl-L-alanyl-D-gamma-glutamyl-meso-2,6-diaminopimelate  (cytosol)
   Genes: WP_005761620.1

99. Glucose-1-phosphate thymidylyltransferase, EC 2.7.7.24
   DTTP + D-Glucose 1-phosphate + H+ -> DTDPglucose + Diphosphate  (cytosol)

100. DTDPglucose 4,6-dehydratase, EC 4.2.1.46
   DTDPglucose -> DTDP-4-dehydro-6-deoxy-D-glucose + H2O  (cytosol)
   Genes: WP_005761604.1

101. DTDP-4-dehydrorhamnose 3,5-epimerase, EC 5.1.3.13
   DTDP-4-dehydro-6-deoxy-D-glucose -> DTDP-4-dehydro-6-deoxy-L-mannose  (cytosol)

102. DTDP-4-dehydrorhamnose reductase, EC 1.1.1.133
   DTDP-4-dehydro-6-deoxy-L-mannose + H+ + NADPH -> DTDP-L-rhamnose + NADP+  (cytosol)

103. UTP-glucose-1-phosphate uridylyltransferase (irreversible), EC 2.7.7.9
   D-Glucose 1-phosphate + H+ + UTP -> Diphosphate + UDPglucose  (cytosol)
   Genes: WP_005761754.1

104. Glutamine-fructose-6-phosphate transaminase, EC 2.6.1.16
   D-Fructose 6-phosphate + L-Glutamine -> D-Glucosamine 6-phosphate + L-Glutamate  (cytosol)
   Genes: WP_005761293.1

105. Phosphoglucosamine mutase, EC 5.4.2.10
   D-Glucosamine 1-phosphate <-> D-Glucosamine 6-phosphate  (cytosol)
   Genes: WP_005761216.1

106. Glutamate racemase, EC 5.1.1.3
   D-Glutamate <-> L-Glutamate  (cytosol)
   Genes: WP_005759459.1

107. Myo-inositol 1-phosphatase, EC 3.1.3.25
   H2O + 1D-myo-Inositol 1-phosphate -> Myo-Inositol + Phosphate  (cytosol)
   Genes: WP_005761512.1

108. Phospholipase A (phosphatidylglycerol)
   H2O + 0.02 Phosphatidylglycerol (Ecoli) -> H+ + 0.36 Hexadecanoate (n-C16:0) + 0.07 Hexadecenoate (n-C16:1) + 0.5 Octadecenoate (n-C18:1) + 0.02 Tetradecanoate (n-C14:0) + 0.05 Tetradecenoate (n-C14:1) + 0.02 Acyl-glycerophosphoglycerol (E.coli)  (cytosol)

109. Lysophospholipase L (acyl-glycerophosphoglycerol)
   H2O + 0.02 Acyl-glycerophosphoglycerol (E.coli) -> Glycerophosphoglycerol + H+ + 0.36 Hexadecanoate (n-C16:0) + 0.07 Hexadecenoate (n-C16:1) + 0.5 Octadecenoate (n-C18:1) + 0.02 Tetradecanoate (n-C14:0) + 0.05 Tetradecenoate (n-C14:1)  (cytosol)
   Genes: WP_005760796.1

110. Phosphlipase A (phosphatidylethanolamine)
   H2O + 0.02 Phosphatidylethanolamine (ecoli) -> H+ + 0.36 Hexadecanoate (n-C16:0) + 0.07 Hexadecenoate (n-C16:1) + 0.5 Octadecenoate (n-C18:1) + 0.02 Tetradecanoate (n-C14:0) + 0.05 Tetradecenoate (n-C14:1) + 0.02 Acyl-glycerophosphoethanolamine (E.coli)  (cytosol)

111. Lysophospholipase L (acyl-glycerophosphoethanolamine)
   H2O + 0.02 Acyl-glycerophosphoethanolamine (E.coli) -> Sn-Glycero-3-phosphoethanolamine + H+ + 0.36 Hexadecanoate (n-C16:0) + 0.07 Hexadecenoate (n-C16:1) + 0.5 Octadecenoate (n-C18:1) + 0.02 Tetradecanoate (n-C14:0) + 0.05 Tetradecenoate (n-C14:1)  (cytosol)
   Genes: WP_005760796.1

112. Undecaprenyl-diphosphatase
   H2O + Undecaprenyl diphosphate -> H+ + Phosphate + Undecaprenyl phosphate  (cytosol)
   Genes: WP_005759698.1